Organism: Aquabacterium soli. Proteins placed by automatic annotation (unreviewed entries).

Sub-pathway: glutaryl-CoA from L-lysine
Step 6 of 6: dihydrolipoyllysine-residue succinyltransferase (EC 2.3.1.61). Genes: odhB (EIP75_05295, A0A426VFD0)
  N(6)-[(R)-dihydrolipoyl]-L-lysyl-[protein] + succinyl-CoA = N(6)-[(R)-S(8)-succinyldihydrolipoyl]-L-lysyl-[protein] + CoA [RHEA:15213]

Pathway: L-lysine degradation via saccharopine pathway (amino-acid degradation) in Aquabacterium soli.
